Organism: Mus musculus

Inferred computationally, by protein orthology, from the curated human pathway; names of forms and residue numbers follow that pathway's proteins.

Steps:

1. DEK binds TFAP2A homodimers
Equation: DEK + TFAP2A homodimer -> DEK:TFAP2A homodimer
Takes place in: nucleoplasm
Where:
  TFAP2A homodimer = complex of 2 TFAP2A
  DEK:TFAP2A homodimer = complex of DEK, TFAP2A homodimer
Evidence (PubMed): 12595566
Follows, from another pathway: AP-2 (TFAP2) transcription factors form homo- and heterodimers

Members (sub-pathways included) (23): Atad2, Cga, Cited1, Cited2, Cited4, Crebbp, Dek, Ep300, Esr1, Kctd1, Kdm5b, Lhb, Myc, Npm1, Sumo1, Tfap2a, Tfap2b, Tfap2c, Tfap2d, Tfap2e, Ube2i, Wwox, Yeats4

These steps make up the pathway: Transcriptional regulation by the AP-2 (TFAP2) family of transcription factors
Reactome R-MMU-8864260; GO: regulation of transcription by RNA polymerase II (GO:0006357)

Part of: Generic Transcription Pathway
Child pathways:
- TFAP2A acts as a transcriptional repressor during retinoic acid induced cell differentiation
- Negative regulation of activity of TFAP2 (AP-2) family transcription factors
- TFAP2 (AP-2) family regulates transcription of growth factors and their receptors
- Activation of the TFAP2 (AP-2) family of transcription factors
- TFAP2 (AP-2) family regulates transcription of cell cycle factors

Evidence (PubMed): 12586840, 15870067, 9182571, 23382213, 8895516, 10497269, 7891714, 1998122, 19798054, 15475956, 11694877, 20805990, 21375726, 9162057, 9850080, 24835590, 2010091, 19115315, 14744778, 9687504, 24469049, 22735262, 22371483, 12072434, 26832794, 10648798, 21084835, 16420676, 11744733, 8988173, 25114211